# SCTR
Organism: Ovis aries

Ligands in cell-cell communication lists:
1. ADCYAP1 (Pituitary adenylate cyclase-activating polypeptide): listed by ConnectomeDB2025; inferred from the human pair; PMID 1335692
2. SCT (Secretin): listed by ConnectomeDB2025; inferred from the human pair; PMID 7612008, 7782300, 8579602, 9437714, 9440501
3. VIP (Vasoactive intestinal peptide): listed by ConnectomeDB2025; inferred from the human pair; PMID 1646711